Pyruvate metabolism - Azoarcus sp. DD4
KEGG pathway azr00620
Organism: Azoarcus sp. DD4 (Prokaryotes > Bacteria > Betaproteobacteria > Azoarcus)
Projected from a reference pathway through KEGG orthologs, so not all of it need apply to this organism.
Class: Metabolism > Carbohydrate metabolism

[Pyruvate oxidation, pyruvate => acetyl-CoA (module M00307, complete in this genome)]
1. Pyruvate + Thiamin diphosphate => 2-(alpha-Hydroxyethyl)thiamine diphosphate. Pyruvate + Thiamin diphosphate <=> 2-(alpha-Hydroxyethyl)thiamine diphosphate + CO2 (R00014, EC 1.2.4.1). Catalysed by pyruvate dehydrogenase E1 component subunit alpha: pdhA (CJ010_08215); pyruvate dehydrogenase E1 component subunit beta: CJ010_08220; pyruvate dehydrogenase E1 component: aceE (CJ010_04215), aceE (CJ010_08585).
2. 2-(alpha-Hydroxyethyl)thiamine diphosphate + Enzyme N6-(lipoyl)lysine <=> [Dihydrolipoyllysine-residue acetyltransferase] S-acetyldihydrolipoyllysine + Thiamin diphosphate (R03270, EC 1.2.4.1). Catalysed by pyruvate dehydrogenase E1 component subunit alpha: pdhA; pyruvate dehydrogenase E1 component subunit beta: CJ010_08220; pyruvate dehydrogenase E1 component: aceE.
3. [Dihydrolipoyllysine-residue acetyltransferase] S-acetyldihydrolipoyllysine <=> Acetyl-CoA + Enzyme N6-(dihydrolipoyl)lysine. Acetyl-CoA + Enzyme N6-(dihydrolipoyl)lysine <=> CoA + [Dihydrolipoyllysine-residue acetyltransferase] S-acetyldihydrolipoyllysine (R02569, EC 2.3.1.12). Catalysed by pyruvate dehydrogenase E2 component (dihydrolipoyllysine-residue acetyltransferase): CJ010_04210, aceF (CJ010_08580), CJ010_08225.
Alternative to steps 1-3: Pyruvate => Acetyl-CoA. Pyruvate + CoA + NAD+ <=> Acetyl-CoA + CO2 + NADH + H+ (R00209, EC 1.2.1.104). Catalysed by pyruvate dehydrogenase E1 component subunit alpha: pdhA; pyruvate dehydrogenase E1 component subunit beta: CJ010_08220; pyruvate dehydrogenase E1 component: aceE; dihydrolipoyl dehydrogenase: lpdA (CJ010_08575), lpdA (CJ010_09545); pyruvate dehydrogenase E2 component (dihydrolipoyllysine-residue acetyltransferase): CJ010_04210, aceF, CJ010_08225.
4. Enzyme N6-(dihydrolipoyl)lysine <=> Enzyme N6-(lipoyl)lysine. Enzyme N6-(dihydrolipoyl)lysine + NAD+ <=> Enzyme N6-(lipoyl)lysine + NADH + H+ (R07618, EC 1.8.1.4). Catalysed by dihydrolipoyl dehydrogenase: lpdA.

[Phosphate acetyltransferase-acetate kinase pathway, acetyl-CoA => acetate (module M00579, complete in this genome)]
1. Acetyl-CoA <=> Acetyl phosphate. Acetyl-CoA + Orthophosphate <=> CoA + Acetyl phosphate (R00230, EC 2.3.1.8). Catalysed by phosphate acetyltransferase: CJ010_22285.
2. Acetyl phosphate <=> Acetate. ATP + Acetate <=> ADP + Acetyl phosphate (R00315, EC 2.7.2.1). Catalysed by acetate kinase: CJ010_22290.

[CAM (Crassulacean acid metabolism), dark (module M00168, complete in this genome)]
1. Phosphoenolpyruvate + CO2 => Oxaloacetate. Orthophosphate + Oxaloacetate <=> H2O + Phosphoenolpyruvate + CO2 (R00345, EC 4.1.1.31). Catalysed by phosphoenolpyruvate carboxylase: CJ010_11970, CJ010_06005.
2. Oxaloacetate <=> (S)-Malate. (S)-Malate + NAD+ <=> Oxaloacetate + NADH + H+ (R00342, EC 1.1.1.37). Catalysed by malate dehydrogenase: CJ010_09495.

[Further reactions]
(S)-Malate <=> Pyruvate + CO2. (S)-Malate + NADP+ <=> Pyruvate + CO2 + NADPH + H+ (R00216, EC 1.1.1.40). Catalysed by malate dehydrogenase (oxaloacetate-decarboxylating)(NADP+): CJ010_05005, CJ010_19770.
Pyruvate <=> Phosphoenolpyruvate. ATP + Pyruvate + H2O <=> AMP + Phosphoenolpyruvate + Orthophosphate (R00199, EC 2.7.9.2). Catalysed by pyruvate, water dikinase: CJ010_13745.
Phosphoenolpyruvate => Pyruvate. ATP + Pyruvate <=> ADP + Phosphoenolpyruvate (R00200, EC 2.7.1.40). Catalysed by pyruvate kinase: pyk (CJ010_11985), pyk (CJ010_17800), pyk (CJ010_07010).
Acetyl phosphate => Acetate. Acetyl phosphate + H2O <=> Acetate + Orthophosphate (R00317, EC 3.6.1.7). Catalysed by acylphosphatase: CJ010_19740.
Acetate <=> Acetyl adenylate. ATP + Acetate <=> Diphosphate + Acetyl adenylate (R00316, EC 6.2.1.1). Catalysed by acetyl-CoA synthetase: acs (CJ010_15125), CJ010_08210, CJ010_10920.
Acetyl adenylate <=> Acetyl-CoA. Acetyl adenylate + CoA <=> AMP + Acetyl-CoA (R00236, EC 6.2.1.1). Catalysed by acetyl-CoA synthetase: acs, CJ010_08210, CJ010_10920.
Acetyl-CoA => Acetoacetyl-CoA. 2 Acetyl-CoA <=> CoA + Acetoacetyl-CoA (R00238, EC 2.3.1.16, 2.3.1.9). Catalysed by acetyl-CoA C-acetyltransferase: CJ010_03005, CJ010_03190, CJ010_02575, CJ010_11565, CJ010_13770, CJ010_15715.
Acetyl-CoA => (R)-2-Hydroxybutane-1,2,4-tricarboxylate. Acetyl-CoA + H2O + 2-Oxoglutarate <=> (R)-2-Hydroxybutane-1,2,4-tricarboxylate + CoA (R00271, EC 2.3.3.14). Catalysed by homocitrate synthase NifV: nifV (CJ010_03625).
Acetyl-CoA => (S)-Malate. (S)-Malate + CoA <=> Acetyl-CoA + H2O + Glyoxylate (R00472, EC 2.3.3.9). Catalysed by malate synthase: CJ010_06980.
Acetate <=> Acetyl-CoA. Succinyl-CoA + Acetate <=> Acetyl-CoA + Succinate (R10343, EC 2.8.3.18). Catalysed by succinyl-CoA:acetate CoA-transferase: CJ010_20230.
Acetyl-CoA => Malonyl-CoA. ATP + Acetyl-CoA + HCO3- <=> ADP + Orthophosphate + Malonyl-CoA (R00742, EC 6.4.1.2). Catalysed by acetyl-CoA carboxylase, biotin carboxylase subunit: accC (CJ010_05225); acetyl-CoA carboxylase carboxyl transferase subunit alpha: CJ010_05495; acetyl-CoA carboxylase carboxyl transferase subunit beta: CJ010_06345; acetyl-CoA carboxylase biotin carboxyl carrier protein: accB (CJ010_05230).
Acetyl-CoA => alpha-Isopropylmalate. alpha-Isopropylmalate + CoA <=> Acetyl-CoA + 3-Methyl-2-oxobutanoic acid + H2O (R01213, EC 2.3.3.13). Catalysed by 2-isopropylmalate synthase: CJ010_19490, leuA (CJ010_21340).
(R)-Lactate => Pyruvate. (R)-Lactate + 2 Ferricytochrome c <=> Pyruvate + 2 Ferrocytochrome c + 2 H+ (R00197, EC 1.1.2.4). Catalysed by D-lactate dehydrogenase (cytochrome): CJ010_20915.
Phosphoenolpyruvate => Pyruvate. Nucleoside triphosphate + Pyruvate <=> NDP + Phosphoenolpyruvate (R02320, EC 2.7.1.40). Catalysed by pyruvate kinase: pyk.
Oxaloacetate <=> Phosphoenolpyruvate. GTP + Oxaloacetate <=> GDP + Phosphoenolpyruvate + CO2 (R00431, EC 4.1.1.32). Catalysed by phosphoenolpyruvate carboxykinase (GTP): CJ010_05000.
Oxaloacetate <=> Phosphoenolpyruvate. ITP + Oxaloacetate <=> IDP + Phosphoenolpyruvate + CO2 (R00726, EC 4.1.1.32). Catalysed by phosphoenolpyruvate carboxykinase (GTP): CJ010_05000.
(S)-Malate <=> Fumarate. (S)-Malate <=> Fumarate + H2O (R01082, EC 4.2.1.2). Catalysed by fumarate hydratase, class I: CJ010_15130; fumarate hydratase, class II: aspA (CJ010_04370).
(S)-Lactate => Pyruvate. (S)-Lactate + 2 Ferricytochrome c <=> Pyruvate + 2 Ferrocytochrome c + 2 H+ (R00196, EC 1.1.2.3). Catalysed by L-lactate dehydrogenase (cytochrome): lldD (CJ010_06130).
Acetaldehyde <=> Acetyl-CoA. Acetaldehyde + CoA + NAD+ <=> Acetyl-CoA + NADH + H+ (R00228, EC 1.2.1.10). Catalysed by acetaldehyde/propanal dehydrogenase: CJ010_12265, CJ010_15210, CJ010_12840.
Acetaldehyde <=> Acetate. Acetaldehyde + NAD+ + H2O <=> Acetate + NADH + H+ (R00710, EC 1.2.1.3). Catalysed by aldehyde dehydrogenase (NAD+): CJ010_01395, CJ010_17830.
Acetaldehyde <=> Acetate. Acetaldehyde + NADP+ + H2O <=> Acetate + NADPH + H+ (R00711, EC 1.2.1.-). Catalysed by aldehyde dehydrogenase: CJ010_18355.
Ethanol <=> Acetaldehyde. Ethanol + NAD+ <=> Acetaldehyde + NADH + H+ (R00754, EC 1.1.1.1). Catalysed by S-(hydroxymethyl)glutathione dehydrogenase / alcohol dehydrogenase: CJ010_21935; alcohol dehydrogenase, propanol-preferring: CJ010_00580.
(R)-S-Lactoylglutathione => (R)-Lactate. (R)-S-Lactoylglutathione + H2O <=> Glutathione + (R)-Lactate (R01736, EC 3.1.2.6). Catalysed by hydroxyacylglutathione hydrolase: gloB (CJ010_13150), CJ010_24085, gloB (CJ010_07430).
(R)-S-Lactoylglutathione <=> Methylglyoxal. (R)-S-Lactoylglutathione <=> Glutathione + Methylglyoxal (R02530, EC 4.4.1.5). Catalysed by lactoylglutathione lyase: CJ010_07515, CJ010_04345, gloA (CJ010_19865).
Ethanol <=> Acetaldehyde. Ethanol + 2 Ferricytochrome c <=> 2 Ferrocytochrome c + Acetaldehyde + 2 H+ (R05198, EC 1.1.2.8). Catalysed by alcohol dehydrogenase (cytochrome c): CJ010_24320, CJ010_18560.

[Modules complete in this genome]
Phosphate acetyltransferase-acetate kinase pathway, acetyl-CoA => acetate (M00579)
CAM (Crassulacean acid metabolism), dark (M00168)
Pyruvate oxidation, pyruvate => acetyl-CoA (M00307)
